MapMan bin: Protein homeostasis > proteolysis > metallopeptidase activities > aminopeptidase activities
Species: Allium sativum
Database: MapMan bin assignment (PLAZA 5.0)
Identifier: 19.4.5.6
Parent bin: Protein homeostasis > proteolysis > metallopeptidase activities
Child terms with annotated genes: Protein homeostasis > proteolysis > metallopeptidase activities > aminopeptidase activities > M24-class methionyl aminopeptidase (MAP1) (2); Protein homeostasis > proteolysis > metallopeptidase activities > aminopeptidase activities > M24-class methionyl aminopeptidase (MAP2) (1); Protein homeostasis > proteolysis > metallopeptidase activities > aminopeptidase activities > M17-class leucyl aminopeptidase (LAP) (4); Protein homeostasis > proteolysis > metallopeptidase activities > aminopeptidase activities > M18-class aspartyl aminopeptidase (DAP) (3); Protein homeostasis > proteolysis > metallopeptidase activities > aminopeptidase activities > M1-class neutral/aromatic-hydroxyl amino acid aminopeptidase (11); Protein homeostasis > proteolysis > metallopeptidase activities > aminopeptidase activities > M20-class IAA-amino acid hydrolase (21)

Protein homeostasis > proteolysis > metallopeptidase activities > aminopeptidase activities > M24-class methionyl aminopeptidase (MAP1) (2):
Asa2G00479, Asa3G00886

Protein homeostasis > proteolysis > metallopeptidase activities > aminopeptidase activities > M24-class methionyl aminopeptidase (MAP2) (1):
Asa7G05767

Protein homeostasis > proteolysis > metallopeptidase activities > aminopeptidase activities > M17-class leucyl aminopeptidase (LAP) (4):
Asa3G04190 Asa3G04191 Asa6G05434 Asa8G02589

Protein homeostasis > proteolysis > metallopeptidase activities > aminopeptidase activities > M18-class aspartyl aminopeptidase (DAP) (3):
Asa4G04580, Asa5G02969, Asa3G00404

Protein homeostasis > proteolysis > metallopeptidase activities > aminopeptidase activities > M1-class neutral/aromatic-hydroxyl amino acid aminopeptidase (11):
Asa1G02579, Asa3G01335, Asa5G02546, Asa5G02547, Asa6G05774, Asa7G01156, Asa7G02497, Asa7G02725, Asa8G02986, Asa8G03638, Asa8G03706

Protein homeostasis > proteolysis > metallopeptidase activities > aminopeptidase activities > M20-class IAA-amino acid hydrolase (21):
Asa0G02937, Asa2G02923, Asa0G01402, Asa4G03495, Asa8G01252, Asa5G01722, Asa0G01915, Asa6G02528, Asa2G02324, Asa8G04907, Asa4G02976, Asa2G02353, Asa4G06287, Asa6G04291, Asa2G01062, Asa4G06492, Asa3G03700, Asa0G04938, Asa0G04075, Asa8G04925, Asa4G06493
